Riboflavin metabolism in Burkholderia sp. (strain CCGE1002)
Subsystem of Path2Models BMID000000141781, a genome-scale metabolic model of Burkholderia sp. (strain CCGE1002). It holds 13 reactions and 34 genes.
The model assigns no subsystems; reactions are grouped by the KEGG pathway of their KEGG reaction, so a group may be only a fragment of its pathway. Arrows are two-way because the pipeline did not curate directions.

1. ATP:FMN adenylyltransferase, EC 2.7.7.2
   H(+) + ATP + flavin mononucleotide ⇌ diphosphate(3-) + FAD  (intracellular)
   Genes: BC1002_2400 or MetaCyc_GJ7J_2450_MONOMER

2. GTP 7,8-8,9-dihydrolase (diphosphate-forming), EC 3.5.4.25
   3 H2O + GTP ⇌ 2 H(+) + diphosphate(3-) + formate + 2,5-diamino-4-hydroxy-6-(5-phosphonatoribosylamino)pyrimidine(3-)  (intracellular)
   Genes: BC1002_2321 or BC1002_3780 or MetaCyc_GJ7J_3854_MONOMER

3. 2,5-Diamino-6-hydroxy-4-(5-phosphoribosylamino)-pyrimidine 2-aminohydrolase, EC 3.5.4.26
   H(+) + H2O + 2,5-diamino-4-hydroxy-6-(5-phosphonatoribosylamino)pyrimidine(3-) ⇌ NH4(+) + 5-amino-6-(5-phospho-D-ribosylamino)uracil  (intracellular)
   Genes: BC1002_2309 or MetaCyc_GJ7J_2357_MONOMER

4. 5-amino-6-(5-phosphoribitylamino)uracil:NADP+ 1'-oxidoreductase, EC 1.1.1.193
   H(+) + 5-amino-6-(5-phospho-D-ribosylamino)uracil + NADPH ⇌ 5-amino-6-(5-phospho-D-ribitylamino)uracil + NADP(+)  (intracellular)
   Genes: BC1002_2309 or MetaCyc_GJ7J_2357_MONOMER

5. R07280, EC 3.1.3.-
   5-amino-6-(D-ribitylamino)uracil + phosphate ⇌ 5-amino-6-(5-phospho-D-ribitylamino)uracil + H2O  (intracellular)

6. FMNH2:NADP+ oxidoreductase, EC 1.5.1.-, 1.5.1.29, 1.5.1.38, 1.5.1.39
   2 H(+) + flavin mononucleotide + NADPH ⇌ FMNH2 + NADP(+)  (intracellular)
   Genes: BC1002_4247 or MetaCyc_GJ7J_7058_MONOMER or MetaCyc_GJ7J_5803_MONOMER or MetaCyc_GJ7J_6212_MONOMER or MetaCyc_GJ7J_3907_MONOMER or MetaCyc_GJ7J_4783_MONOMER or MetaCyc_GJ7J_5070_MONOMER or MetaCyc_GJ7J_5260_MONOMER or MetaCyc_GJ7J_6565_MONOMER or MetaCyc_GJ7J_4327_MONOMER or MetaCyc_GJ7J_5176_MONOMER

7. R09083, EC 1.14.99.40
   5,6-dimethylbenzimidazole + H2O + D-erythrose 4-phosphate(2-) ⇌ FMNH2 + dioxygen  (intracellular)
   Genes: BC1002_3795

8. FMNH2:NAD+ oxidoreductase, EC 1.5.1.-, 1.5.1.29, 1.5.1.39, 1.5.1.41, 1.5.1.42
   2 H(+) + NADH(2-) + flavin mononucleotide ⇌ FMNH2 + NAD(+)  (intracellular)
   Genes: BC1002_4247 or MetaCyc_GJ7J_6726_MONOMER or MetaCyc_GJ7J_6755_MONOMER or MetaCyc_GJ7J_3661_MONOMER or MetaCyc_GJ7J_3931_MONOMER or MetaCyc_GJ7J_4228_MONOMER or MetaCyc_GJ7J_5052_MONOMER or MetaCyc_GJ7J_5467_MONOMER or MetaCyc_GJ7J_3204_MONOMER

9. D-ribulose 5-phosphate formate-lyase (L-3,4-dihydroxybutan-2-one 4-phosphate-forming), EC 4.1.99.12
   H(+) + 1-deoxy-L-glycero-tetrulose 4-phosphate + formate ⇌ D-ribulose 5-phosphate(2-)  (intracellular)
   Genes: BC1002_2321 or BC1002_2592 or MetaCyc_GJ7J_2369_MONOMER or MetaCyc_GJ7J_2644_MONOMER

10. ATP:riboflavin 5'-phosphotransferase, EC 2.7.1.26
   H(+) + flavin mononucleotide + ADP ⇌ riboflavin + ATP  (intracellular)
   Genes: BC1002_2400 or MetaCyc_GJ7J_2450_MONOMER

11. 6,7-Dimethyl-8-(1-D-ribityl)lumazine:6,7-dimethyl-8-(1-D-ribityl)lumazine 2,3-butanediyltransferase, EC 2.5.1.9
   H(+) + riboflavin + 5-amino-6-(D-ribitylamino)uracil ⇌ H(+) + 2 6,7-dimethyl-8-(1-D-ribityl)lumazine  (intracellular)
   Genes: BC1002_2310 or MetaCyc_GJ7J_2358_MONOMER or MetaCyc_GJ7J_2370_MONOMER

12. 5-amino-6-(D-ribitylamino)uracil butanedionetransferase, EC 2.5.1.78, 2.5.1.9
   H(+) + 6,7-dimethyl-8-(1-D-ribityl)lumazine + 2 H2O + phosphate ⇌ H(+) + 1-deoxy-L-glycero-tetrulose 4-phosphate + 5-amino-6-(D-ribitylamino)uracil  (intracellular)
   Genes: BC1002_2322 or MetaCyc_GJ7J_2370_MONOMER

13. CTP:riboflavin 5'-phosphotransferase, EC 2.7.1.161
   H(+) + CDP + flavin mononucleotide ⇌ riboflavin + CTP(3-)  (intracellular)
   Genes: BC1002_2400

Genes: BC1002_2321, BC1002_2592, MetaCyc_GJ7J_2369_MONOMER, MetaCyc_GJ7J_2644_MONOMER, BC1002_2400, MetaCyc_GJ7J_2450_MONOMER, BC1002_3780, MetaCyc_GJ7J_3854_MONOMER, BC1002_2309, MetaCyc_GJ7J_2357_MONOMER, BC1002_2322, MetaCyc_GJ7J_2370_MONOMER, BC1002_2310, MetaCyc_GJ7J_2358_MONOMER, BC1002_4247, MetaCyc_GJ7J_7058_MONOMER, MetaCyc_GJ7J_5803_MONOMER, MetaCyc_GJ7J_6212_MONOMER, MetaCyc_GJ7J_3907_MONOMER, MetaCyc_GJ7J_4783_MONOMER, MetaCyc_GJ7J_5070_MONOMER, MetaCyc_GJ7J_5260_MONOMER, MetaCyc_GJ7J_6565_MONOMER, MetaCyc_GJ7J_4327_MONOMER, MetaCyc_GJ7J_5176_MONOMER, BC1002_3795, MetaCyc_GJ7J_6726_MONOMER, MetaCyc_GJ7J_6755_MONOMER, MetaCyc_GJ7J_3661_MONOMER, MetaCyc_GJ7J_3931_MONOMER, MetaCyc_GJ7J_4228_MONOMER, MetaCyc_GJ7J_5052_MONOMER, MetaCyc_GJ7J_5467_MONOMER, MetaCyc_GJ7J_3204_MONOMER